MapMan bin: Coenzyme metabolism > thiamine pyrophosphate biosynthesis > thiazole biosynthesis > hydoxyethylthiazole kinase
Species: Marchantia polymorpha
Database: MapMan bin assignment (PLAZA 5.0)
Identifier: 7.2.2.2
Parent bin: Coenzyme metabolism > thiamine pyrophosphate biosynthesis > thiazole biosynthesis

Genes assigned to this bin (1):
- Mapoly0087s0052
